One subsystem of phaeogem Laminaria digitata MALE, a genome-scale metabolic model of Laminaria digitata: 4 reactions and 7 genes.

- a [glycerolipid]-linoleate + dioxygen + 2 a ferrocytochrome b5 + 2 H+ -> a [glycerolipid]-γ-linolenate + 2 a ferricytochrome b5 + 2 H2O in the cytosol. RXN-11680, encoded by (L_digitata_M_contig147927_1_1) or (L_digitata_M_contig58286_1_1) or (L_digitata_M_contig32590_1_2) or (L_digitata_M_contig1069_1_1) or (L_digitata_M_contig41241_2_1) or (L_digitata_M_contig99217_1_1) or (L_digitata_M_contig1069_1_1 and L_digitata_M_contig58286_1_1 and L_digitata_M_contig87274_1_1).
- a [glycerolipid]-γ-linolenate + dioxygen + 2 a ferrocytochrome b5 + 2 H+ -> a [glycerolipid]-((9Z,12Z)-octadecadien-6-ynoate + 2 H2O + 2 a ferricytochrome b5 in the cytosol. RXN-11681, encoded by (L_digitata_M_contig99217_1_1) or (L_digitata_M_contig32590_1_2) or (L_digitata_M_contig147927_1_1) or (L_digitata_M_contig1069_1_1) or (L_digitata_M_contig41241_2_1) or (L_digitata_M_contig1069_1_1 and L_digitata_M_contig58286_1_1 and L_digitata_M_contig87274_1_1) or (L_digitata_M_contig58286_1_1).
- dioxygen + 2 a ferrocytochrome b5 + 2 H+ + a [glycerolipid]-α-linolenate -> a [glycerolipid]-stearidonate + 2 a ferricytochrome b5 + 2 H2O in the cytosol. α-linolenate Δ6-desaturase, encoded by (L_digitata_M_contig1069_1_1) or (L_digitata_M_contig147927_1_1) or (L_digitata_M_contig32590_1_2) or (L_digitata_M_contig41241_2_1) or (L_digitata_M_contig99217_1_1) or (L_digitata_M_contig1069_1_1 and L_digitata_M_contig58286_1_1 and L_digitata_M_contig87274_1_1) or (L_digitata_M_contig58286_1_1).
- a [glycerolipid]-stearidonate + 2 a ferrocytochrome b5 + dioxygen + 2 H+ -> a [glycerolipid]-dicranin + 2 a ferricytochrome b5 + 2 H2O in the cytosol. RXN-11682, encoded by (L_digitata_M_contig1069_1_1) or (L_digitata_M_contig32590_1_2) or (L_digitata_M_contig147927_1_1) or (L_digitata_M_contig41241_2_1) or (L_digitata_M_contig99217_1_1) or (L_digitata_M_contig1069_1_1 and L_digitata_M_contig58286_1_1 and L_digitata_M_contig87274_1_1) or (L_digitata_M_contig58286_1_1).

Subsystem: dicranin biosynthesis